A KEGG organism pathway
Organism: Juglans regia (English walnut) (Eukaryotes > Plants > Eudicots > Walnut family)
The steps and any description are KEGG's general ones. This genome's genes are matched to them by orthology.

Reaction sequence 1:
(1) Sulfate <=> Adenylyl sulfate. ATP + Sulfate <=> Diphosphate + Adenylyl sulfate (R00529, EC 2.7.7.4). Catalysed by 3'-phosphoadenosine 5'-phosphosulfate synthase: 108984940, 108989481, 109005096, 109010590.
(2) Adenylyl sulfate => Sulfite. AMP + Sulfite + Glutathione disulfide <=> Adenylyl sulfate + 2 Glutathione (R05717, EC 1.8.4.9). Catalysed by adenylyl-sulfate reductase (glutathione): 108985688, 109006940, 109020834.
(3) Sulfite <=> Hydrogen sulfide. Hydrogen sulfide + 6 Oxidized ferredoxin + 3 H2O <=> Sulfite + 6 Reduced ferredoxin + 6 H+ (R00859, EC 1.8.7.1). Catalysed by sulfite reductase (ferredoxin): 108998735, 109011330.

Reaction sequence 2:
(1) L-Serine => O-Acetyl-L-serine. L-Serine + Acetyl-CoA <=> O-Acetyl-L-serine + CoA (R00586, EC 2.3.1.30). Catalysed by serine O-acetyltransferase: 108985161, 109007939, 109009875, 109014129.
(2) O-Acetyl-L-serine + Hydrogen sulfide => L-Cysteine. O-Acetyl-L-serine + Hydrogen sulfide <=> L-Cysteine + Acetate (R00897, EC 2.5.1.47). Catalysed by cysteine synthase: 108979480, 108980581, 108980582, 108985236, 109005833, 109007288, 109008648, 109011833, 109019389; L-3-cyanoalanine synthase/ cysteine synthase: 109021531.

Further reactions:
  Adenylyl sulfate => 3'-Phosphoadenylyl sulfate. ATP + Adenylyl sulfate <=> ADP + 3'-Phosphoadenylyl sulfate (R00509, EC 2.7.1.25). Catalysed by adenylylsulfate kinase: 108979741, 108983579, 109022093; 3'-phosphoadenosine 5'-phosphosulfate synthase: 108984940, 108989481, 109005096, 109010590.
  Sulfate <=> Adenylyl sulfate. ADP + Sulfate <=> Orthophosphate + Adenylyl sulfate (R00530, EC 2.7.7.5). Catalysed by sulfate adenylyltransferase (ADP) / adenylylsulfatase: 108985353.
  Adenylyl sulfate => Sulfate. Adenylyl sulfate + H2O <=> AMP + Sulfate (R00531, EC 3.6.2.1). Catalysed by sulfate adenylyltransferase (ADP) / adenylylsulfatase: 108985353.
  3'-Phosphoadenylyl sulfate => Adenylyl sulfate. 3'-Phosphoadenylyl sulfate + H2O <=> Adenylyl sulfate + Orthophosphate (R00508, EC 3.1.3.7). Catalysed by 3'(2'), 5'-bisphosphate nucleotidase: 108987278, 108992531, 109013757, 109020945; 3'(2'), 5'-bisphosphate nucleotidase / inositol polyphosphate 1-phosphatase: 108996258.
  Sulfite => Sulfate. Sulfite + Oxygen + H2O <=> Sulfate + Hydrogen peroxide (R00533, EC 1.8.3.1). Catalysed by sulfite oxidase: 109021880.
  S-Sulfanylglutathione => Sulfite. S-Sulfanylglutathione + Oxygen + H2O <=> Glutathione + Sulfite (R08678, EC 1.13.11.18). Catalysed by sulfur dioxygenase: 109019225.
  Methanethiol => Hydrogen sulfide. Methanethiol + Oxygen + H2O <=> Hydrogen sulfide + Formaldehyde + Hydrogen peroxide (R01851, EC 1.8.3.4). Catalysed by methanethiol oxidase: 109008429, 109011702.
  Thiosulfate => Sulfite. Thiosulfate + Cyanide ion <=> Sulfite + Thiocyanate (R01931, EC 2.8.1.1). Catalysed by thiosulfate/3-mercaptopyruvate sulfurtransferase: 109000385.

This pathway is Sulfur metabolism - Juglans regia (English walnut).
KEGG pathway jre00920
Class: Metabolism > Energy metabolism

Modules complete in this genome:
  Cysteine biosynthesis, serine => cysteine (M00021)
  Assimilatory sulfate reduction, plants, sulfate => H2S (M00987)
